# Apoptosis - fly - Anguilla rostrata (American eel)
KEGG pathway arot04214
Organism: Anguilla rostrata (American eel) (Eukaryotes > Animals > Fishes > other Teleostei)
Derived from the reference map by orthology, which does not show that the pathway is active here.
Class: Cellular Processes > Cell growth and death

Apoptosis, or programmed cell death, is a critical factor in homeostasis in all multicellular organisms, playing a crucial role in removing excess unwanted cells without stimulation of an immune response. Caspases are the central components of the apoptotic response. In Drosophila, Dark promotes activation of the initiator caspase Dronc. Drosophila inhibitor of apoptosis protein 1 (DIAP1) inhibits Dronc and the effector caspases Drice and Dcp-1. RHG family proteins such as Rpr, Hid, Grim, Sickle, and Jafrac-2 promote cell death, in part by disrupting DIAP1's ability to inhibit caspase activity. Proapoptotic proteins such as caspases and RHG proteins are regulated through multiple pathways. The Drosophila steroid hormone ecdysone mediates cell death by controling the up-regulation of a number of proapoptotic genes. Cytotoxic stress such as DNA damage can activate P53, which in turn induces the expression of RHG genes. Eiger can initiate cell death through an IAP-sensitive cell death pathway via JNK signaling. Hid, a member of the RHG family, is negatively regulated by the epidermal growth factor (EGF) receptor-dependent survival signaling and positively regulated by the tumor suppressors Hippo, Salvador, and Warts.

[Interactions and regulation (reference wiring, genes placed by orthology)]
* prdx4 inhibits xiap.
* xiap inhibits casp7/135260030 [CASP7] and 135263389 [TRAF4].
* casp7/135260030 [CASP7] inhibits btf3 group (btf3, btf3l4, 135233367 [EGD1], 135256404 [EGD1]), lmnb1 group (lmnb1, lmnb2, lmnl3, 135233545 [LMNB]) and parp1.
* 135263389 [TRAF4] activates map3k5/si:ch211-1i11.3.
* map3k5/si:ch211-1i11.3 indirectly activates mapk10 group (mapk10, mapk8a, mapk8b, mapk9, 135263627 [JNK]).
* mapk10 group activates june/jun by phosphorylation.
* june/jun induces expression of dusp10.
* dusp10 inhibits mapk10 group.
* eif2ak3 activates atf4b/atf4a.
* atf4b/atf4a inhibits and represses expression of xiap.
* 135259625 [HTRA2] inhibits xiap.
* casp20 activates casp7/135260030 [CASP7].
* egfra/135252421 [EGFR] activates zgc:55558/135246137 [KRAS].
* zgc:55558/135246137 [KRAS] activates braf/135258771 [BRAF].
* braf/135258771 [BRAF] activates mapk1/mapk3/135249216 [ERK].
* The complex of sav1 + lats2/lats1 inhibits and represses expression of xiap.
* atm activates tp63/135256509 [TP63].
* atr activates tp63/135256509 [TP63].
* traf6 activates the complex of tab2/135254801 [MAP3K7IP2] + map3k7/135253680 [MAP3K7].
* map3k7/135253680 [MAP3K7] activates map2k7 by phosphorylation.
* map2k7 activates mapk10 group by phosphorylation.

[Genes]
* 135233367: nascent polypeptide-associated complex subunit beta [K01527]
* btf3 (135239137): nascent polypeptide-associated complex subunit beta [K01527]
* btf3l4 (135252522): nascent polypeptide-associated complex subunit beta [K01527]
* 135256404: nascent polypeptide-associated complex subunit beta [K01527]
* apaf1 (135258962): apoptotic protease-activating factor [K02084]
* boka (135252527): Bcl-2-related ovarian killer protein [K02561]
* 135256767: Bcl-2-related ovarian killer protein [K02561]
* traf6 (135242179): TNF receptor-associated factor 6 [K03175; EC 2.3.2.27]
* prdx4 (135263103): peroxiredoxin 2/4 [K03386; EC 1.11.1.24]
* 135252421: epidermal growth factor receptor [K04361; EC 2.7.10.1]
* egfra (135261047): epidermal growth factor receptor [K04361; EC 2.7.10.1]
* braf (135245845): B-Raf proto-oncogene serine/threonine-protein kinase [K04365; EC 2.7.11.1]
* 135258771: B-Raf proto-oncogene serine/threonine-protein kinase [K04365; EC 2.7.11.1]
* mapk1 (135233693): mitogen-activated protein kinase 1/3 [K04371; EC 2.7.11.24]
* mapk3 (135244003): mitogen-activated protein kinase 1/3 [K04371; EC 2.7.11.24]
* 135249216: mitogen-activated protein kinase 1/3 [K04371; EC 2.7.11.24]
* atf4b (135243234): cyclic AMP-dependent transcription factor ATF-4 [K04374]
* atf4a (135248805): cyclic AMP-dependent transcription factor ATF-4 [K04374]
* casp7 (135247602): caspase 7 [K04397; EC 3.4.22.60]
* 135260030: caspase 7 [K04397; EC 3.4.22.60]
* casp20 (135241255): caspase 20, apoptosis-related cysteine peptidase isoform X1 [K04398; EC 3.4.22.61]
* 135254801: TAK1-binding protein 2 [K04404]
* tab2 (135257368): TAK1-binding protein 2 [K04404]
* si:ch211-1i11.3 (135239297): mitogen-activated protein kinase kinase kinase 5 [K04426; EC 2.7.11.25]
* map3k5 (135257380): mitogen-activated protein kinase kinase kinase 5 [K04426; EC 2.7.11.25]
* 135253680: mitogen-activated protein kinase kinase kinase 7 [K04427; EC 2.7.11.25]
* map3k7 (135257333): mitogen-activated protein kinase kinase kinase 7 [K04427; EC 2.7.11.25]
* map2k7 (135248967): mitogen-activated protein kinase kinase 7 [K04431; EC 2.7.12.2]
* mapk10 (135240011): mitogen-activated protein kinase 8/9/10 (c-Jun N-terminal kinase) [K04440; EC 2.7.11.24]
* mapk8a (135245359): mitogen-activated protein kinase 8/9/10 (c-Jun N-terminal kinase) [K04440; EC 2.7.11.24]
* mapk8b (135247410): mitogen-activated protein kinase 8/9/10 (c-Jun N-terminal kinase) [K04440; EC 2.7.11.24]
* mapk9 (135249826): mitogen-activated protein kinase 8/9/10 (c-Jun N-terminal kinase) [K04440; EC 2.7.11.24]
* 135263627: mitogen-activated protein kinase 8/9/10 (c-Jun N-terminal kinase) [K04440; EC 2.7.11.24]
* june (135239539): transcription factor AP-1 [K04448]
* jun (135253802): transcription factor AP-1 [K04448]
* xiap (135251109): E3 ubiquitin-protein ligase XIAP [K04725; EC 2.3.2.27]
* aifm1 (135263021): apoptosis-inducing factor 1 [K04727; EC 1.-.-.-]
* atm (135236755): serine-protein kinase ATM [K04728; EC 2.7.11.1]
* tspo (135234735): translocator protein [K05770]
* mfn2 (135233873): mitofusin 2 [K06030; EC 3.6.5.-]
* atr (135256655): serine/threonine-protein kinase ATR [K06640; EC 2.7.11.1]
* 135233545: lamin B [K07611]
* lmnb1 (135239312): lamin B [K07611]
* lmnb2 (135252923): lamin B [K07611]
* lmnl3 (135255418): lamin B [K07611]
* zgc:55558 (135243146): GTPase KRas [K07827]
* 135246137: GTPase KRas [K07827]
* 135243779: mitochondrial Rho GTPase 1 [K07870; EC 3.6.5.-]
* rhot1b (135248616): mitochondrial Rho GTPase 1 [K07870; EC 3.6.5.-]
* 135259625: serine protease HTRA2, mitochondrial-like [K08669; EC 3.4.21.108]
* 135240460: cytochrome c-like [K08738]
* 135262217: cytochrome c-like [K08738]
* lats2 (135241352): serine/threonine-protein kinase LATS1/2 [K08791; EC 2.7.11.1]
* lats1 (135257374): serine/threonine-protein kinase LATS1/2 [K08791; EC 2.7.11.1]
* eif2ak3 (135254503): eukaryotic translation initiation factor 2-alpha kinase 3 [K08860; EC 2.7.11.1]
* 135263389: TNF receptor-associated factor 4 [K09848]
* tp63 (135252554): tumor protein p63 [K10149]
* 135256509: tumor protein p63 [K10149]
* birc6 (135245201): baculoviral IAP repeat-containing protein 6 (apollon) [K10586; EC 2.3.2.23]
* sav1 (135247491): scaffold protein salvador [K16686]
* 135245841: dynamin 1-like protein [K17065; EC 3.6.5.5]
* 135259895: dynamin 1-like protein [K17065; EC 3.6.5.5]
* si:dkey-32e23.4 (135261247): dynamin 1-like protein [K17065; EC 3.6.5.5]
* dusp10 (135257750): dual specificity protein phosphatase 10 [K20216; EC 3.1.3.16, 3.1.3.48]
* parp1 (135256939): poly [ADP-ribose] polymerase 1 [K24070; EC 2.4.2.30]
